Mycobactin biosynthesis in Micromonospora taraxaci

Class: Siderophore biosynthesis. Proteins placed by automatic annotation (unreviewed entries).

Other members. Genes: FHU34_12320 (A0A561VE34), FHU34_113142 (A0A561W1Q1), FHU34_113150 (A0A561W1U1)
